Organism: Streptomonospora nanhaiensis. Proteins placed by automatic annotation (unreviewed entries).

Sub-pathway: L-kynurenine from L-tryptophan
Step 1 of 2: tryptophan 2,3-dioxygenase (EC 1.13.11.11). Genes: kynA (HNR12_005036, A0A853BSL2)
  L-tryptophan + O2 = N-formyl-L-kynurenine [RHEA:24536]

Pathway: L-tryptophan degradation via kynurenine pathway (amino-acid degradation) in Streptomonospora nanhaiensis.
